One subsystem of EMBL GEMs Pedobacter arcticus A12, a genome-scale metabolic model of Pedobacter arcticus A12: 26 reactions and 16 genes.
The model file names no subsystems; reactions are grouped by the subsystem or pathway that their identifiers have in BiGG, VMH, KEGG or MetaCyc, so a group may be only a fragment of its pathway.

reaction | equation | compartment | EC | gene rule | PMID
L-alanyl-gamma-glutamate epimerase | L-alanine-D-glutamate <=> L-alanine-L-glutamate | cytosol | 5.1.1.20 | WP_026063066.1 | -
L-alanyl-gamma-L-glutamate peptidase | L-alanine-L-glutamate + H2O => L-Alanine + L-Glutamate | cytosol | 3.4.13.18 | - | -
Murein D,D-endopeptidase (murein5px4p) (periplasm) | H2O + Two disacharide linked murein units, pentapeptide crosslinked tetrapeptide (A2pm->D-ala) (middle of chain) => Two linked disacharide pentapeptide and tetrapeptide murein units (uncrosslinked, middle of chain) | periplasm | - | WP_017257973.1 | -
Murein D,D-endopeptidase (murein4px4px4p) (periplasm) | H2O + Three disacharide linked murein units (tetrapeptide crosslinked tetrapeptide (A2pm->D-ala) & tetrapeptide corsslinked tetrapeptide (A2pm->D-ala)) (middle of chain) => Three disacharide linked murein units (tetrapeptide crosslinked tetrapeptide (A2pm->D-ala), one uncrosslinked tetrapaptide) (middle of chain) | periplasm | - | WP_017257973.1 | -
Murein lytic transglycosylase (murein4px4p4p) (periplasm) | Three disacharide linked murein units (tetrapeptide crosslinked tetrapeptide (A2pm->D-ala), one uncrosslinked tetrapaptide) (middle of chain) => N-Acetyl-D-glucosamine(anhydrous)N-Acetylmuramyl-tetrapeptide + Two disacharide linked murein units, tetrapeptide corsslinked tetrapeptide (A2pm->D-ala) (middle of chain) | periplasm | - | WP_017257919.1 | -
GlcNAc-anhMurNAc tetrapeptide transport in via proton symport (periplasm) | N-Acetyl-D-glucosamine(anhydrous)N-Acetylmuramyl-tetrapeptide [periplasm] + H+ [periplasm] => N-Acetyl-D-glucosamine(anhydrous)N-Acetylmuramyl-tetrapeptide [cytosol] + H+ [cytosol] | several | - | - | -
N-Acetyl-D-glucosamine(anhydrous)N-Acetylmuramyl-tetrapeptide amidase | N-Acetyl-D-glucosamine(anhydrous)N-Acetylmuramyl-tetrapeptide + H2O => L-alanine-D-glutamate-meso-2,6-diaminoheptanedioate-D-alanine + N-Acetyl-D-glucosamine(anhydrous)N-Acetylmuramic acid | cytosol | - | WP_017257026.1 or WP_017258841.1 or WP_017259049.1 | -
Tetrapeptide L,D-carboxypeptidase | L-alanine-D-glutamate-meso-2,6-diaminoheptanedioate-D-alanine + H2O => L-alanine-D-glutamate-meso-2,6-diaminoheptanedioate + D-Alanine | cytosol | - | WP_017260290.1 | -
UDP-N-acetylmuramate:L-alanyl-gamma-D-glutamyl-meso-diaminopimelate ligase | L-alanine-D-glutamate-meso-2,6-diaminoheptanedioate + ATP + UDP-N-acetylmuramate => ADP + H+ + Phosphate + UDP-N-acetylmuramoyl-L-alanyl-D-gamma-glutamyl-meso-2,6-diaminopimelate | cytosol | - | WP_017259253.1 | -
UDP-N-acetylmuramate:L-alanyl-gamma-D-glutamyl-meso-diaminopimelate-D-alanine ligase | L-alanine-D-glutamate-meso-2,6-diaminoheptanedioate-D-alanine + ATP + UDP-N-acetylmuramate => ADP + H+ + Phosphate + UDP-N-acetylmuramoyl-L-alanyl-D-gamma-glutamyl-meso-2,6-diaminopimelate-D-alanine | cytosol | - | WP_017259253.1 | -
UDP-N-acetylmuramoyl-L-alanyl-D-gamma-glutamyl-meso-2,6-diaminopimelate-D-alanine L,D-carboxypeptidase | H2O + UDP-N-acetylmuramoyl-L-alanyl-D-gamma-glutamyl-meso-2,6-diaminopimelate-D-alanine => D-Alanine + UDP-N-acetylmuramoyl-L-alanyl-D-gamma-glutamyl-meso-2,6-diaminopimelate | cytosol | - | WP_017260290.1 | -
N-Acetyl-D-glucosamine(anhydrous)N-Acetylmuramyl beta -1,4-N-acetylglucosaminidase | N-Acetyl-D-glucosamine(anhydrous)N-Acetylmuramic acid + H2O => N-Acetyl-D-glucosamine + 1,6-anhydrous-N-Acetylmuramate | cytosol | - | - | -
N-acetylglucosamine kinase | N-Acetyl-D-glucosamine + ATP => N-Acetyl-D-glucosamine 6-phosphate + ADP + H+ | cytosol | 2.7.1.59 | - | -
1,6-anhydrous-N-Acetylmuramate kinase | 1,6-anhydrous-N-Acetylmuramate + ATP + H2O => N-acetylmuramate 6-phosphate + ADP + H+ | cytosol | - | WP_017260305.1 | -
N-Acetyl-D-glucosamine(anhydrous)N-Acetylmuramyl-tetrapeptide L,D-carboxypeptidase | N-Acetyl-D-glucosamine(anhydrous)N-Acetylmuramyl-tetrapeptide + H2O => D-Alanine + N-Acetyl-D-glucosamine(anhydrous)N-Acetylmuramyl-tripeptide | cytosol | - | WP_017260290.1 | -
N-Acetyl-D-glucosamine(anhydrous)N-Acetylmuramyl-tripeptide amidase | N-Acetyl-D-glucosamine(anhydrous)N-Acetylmuramyl-tripeptide + H2O => L-alanine-D-glutamate-meso-2,6-diaminoheptanedioate + N-Acetyl-D-glucosamine(anhydrous)N-Acetylmuramic acid | cytosol | - | WP_017257026.1 or WP_017258841.1 or WP_017259049.1 | -
N-Acetyl-D-glucosamine(anhydrous)N-Acetylmuramyl-tetrapeptide beta -1,4-N-acetylglucosaminidase | N-Acetyl-D-glucosamine(anhydrous)N-Acetylmuramyl-tetrapeptide + H2O => N-Acetyl-D-glucosamine + 1,6-anhydrous-N-Acetylmuramyl-tetrapeptide | cytosol | - | - | -
Anhydrous-N-Acetylmuramyl-tetrapeptide amidase | 1,6-anhydrous-N-Acetylmuramyl-tetrapeptide + H2O => L-alanine-D-glutamate-meso-2,6-diaminoheptanedioate-D-alanine + 1,6-anhydrous-N-Acetylmuramate | cytosol | - | WP_017257026.1 or WP_017258841.1 or WP_017259049.1 | -
Anhydrous-N-Acetylmuramyl-tetrapeptide L,D-carboxypeptidase | 1,6-anhydrous-N-Acetylmuramyl-tetrapeptide + H2O => D-Alanine + 1,6-anhydrous-N-Acetylmuramyl-tripeptide | cytosol | - | WP_017260290.1 | -
Anhydrous-N-Acetylmuramyl-tripeptide amidase | 1,6-anhydrous-N-Acetylmuramyl-tripeptide + H2O => L-alanine-D-glutamate-meso-2,6-diaminoheptanedioate + 1,6-anhydrous-N-Acetylmuramate | cytosol | - | WP_017257026.1 or WP_017258841.1 or WP_017259049.1 | -
Murein D,D-endopeptidase (murein4px4p) (periplasm) | H2O + Two disacharide linked murein units, tetrapeptide corsslinked tetrapeptide (A2pm->D-ala) (middle of chain) => Two linked disacharide tetrapeptide murein units (uncrosslinked, middle of chain) | periplasm | - | WP_017257973.1 | -
Murein lytic transglycosylase (murein4p4p) (periplasm) | Two linked disacharide tetrapeptide murein units (uncrosslinked, middle of chain) => 2 N-Acetyl-D-glucosamine(anhydrous)N-Acetylmuramyl-tetrapeptide | periplasm | - | WP_017257919.1 | -
Murein L,D-endopeptidase (murein5px3p) (periplasm) | H2O + Two disacharide linked murein units, pentapeptide corsslinked tripeptide (A2pm->A2pm) (middle of chain) => Two linked disacharide pentapeptide and tripeptide murein units (uncrosslinked, middle of chain) | periplasm | - | WP_017257621.1 or WP_017257622.1 or WP_017258325.1 or WP_017258330.1 or WP_017259155.1 or WP_017259373.1 or WP_017259484.1 | -
Murein lytic transglycosylase (murein4p3p) (periplasm) | Two linked disacharide tetrapeptide and tripeptide murein units (uncrosslinked, middle of chain) => N-Acetyl-D-glucosamine(anhydrous)N-Acetylmuramyl-tripeptide + N-Acetyl-D-glucosamine(anhydrous)N-Acetylmuramyl-tetrapeptide | periplasm | - | WP_017257919.1 | -
GlcNAc-anhMurNAc tripeptide transport in via proton symport (periplasm) | N-Acetyl-D-glucosamine(anhydrous)N-Acetylmuramyl-tripeptide [periplasm] + H+ [periplasm] => N-Acetyl-D-glucosamine(anhydrous)N-Acetylmuramyl-tripeptide [cytosol] + H+ [cytosol] | several | - | - | -
Murein lytic transglycosylase (murein3p3p) (periplasm) | Two linked disacharide tripeptide murein units (uncrosslinked, middle of chain) => 2 N-Acetyl-D-glucosamine(anhydrous)N-Acetylmuramyl-tripeptide | periplasm | - | WP_017257919.1 | -

Subsystem: Murein Recycling